EMBL GEMs Rickettsia japonica YH: Nucleotide Salvage Pathway
Organism: Rickettsia japonica YH
38 reactions and 15 genes.
The model file names no subsystems; reactions are grouped by the subsystem or pathway that their identifiers have in BiGG, VMH, KEGG or MetaCyc, so a group may be only a fragment of its pathway.

1. Adenylate kinase, EC 2.7.4.3
   AMP + ATP ⇌ 2 ADP  (cytosol)
   Genes: RJP_RS05125

2. Adentylate kinase (GTP), EC 2.7.4.4
   AMP + GTP ⇌ ADP + GDP  (cytosol)
   Genes: RJP_RS05125

3. Adentylate kinase (ITP)
   AMP + ITP ⇌ ADP + IDP  (cytosol)
   Genes: RJP_RS05125

4. Adenylate cyclase, EC 4.6.1.1
   ATP → CAMP + Diphosphate  (cytosol)

5. 3',5'-cyclic-nucleotide phosphodiesterase, EC 3.1.4.53
   CAMP + H2O → AMP + H+  (cytosol)
   Genes: RJP_RS01780

6. Adenosine kinase, EC 2.7.1.74
   Adenosine + ATP → ADP + AMP + H+  (cytosol)
   Genes: RJP_RS05125

7. Cytosine deaminase, EC 3.5.4.1
   Cytosine + H+ + H2O → Ammonium + Uracil  (cytosol)

8. Cytidylate kinase (CMP), EC 2.7.4.25
   ATP + CMP ⇌ ADP + CDP  (cytosol)
   Genes: pyrH or cmk

9. Nucleoside-diphosphate kinase (ATP:CDP), EC 2.7.4.6
   ATP + CDP ⇌ ADP + CTP  (cytosol)
   Genes: ndk

10. Ribonucleoside-diphosphate reductase (CDP), EC 1.17.4.1
   CDP + Reduced thioredoxin → DCDP + H2O + Oxidized thioredoxin  (cytosol)
   Genes: trxA or RJP_RS03430

11. Cytidylate kinase (dCMP), EC 2.7.4.25
   ATP + DCMP ⇌ ADP + DCDP  (cytosol)
   Genes: pyrH or cmk

12. Nucleoside-diphosphate kinase (ATP:dCDP), EC 2.7.4.6
   ATP + DCDP ⇌ ADP + DCTP  (cytosol)
   Genes: ndk

13. DCTP deaminase, EC 3.5.4.13
   DCTP + H+ + H2O → DUTP + Ammonium  (cytosol)
   Genes: dcd

14. DUTP diphosphatase, EC 3.6.1.23
   DUTP + H2O → DUMP + H+ + Diphosphate  (cytosol)
   Genes: dut

15. Uridylate kinase (dUMP), EC 2.7.4.9
   ATP + DUMP ⇌ ADP + DUDP  (cytosol)
   Genes: pyrH or tmk

16. Nucleoside-diphosphate kinase (ATP:dUDP), EC 2.7.4.6
   ATP + DUDP ⇌ ADP + DUTP  (cytosol)
   Genes: ndk

17. Deoxyadenylate kinase, EC 2.7.4.3
   ATP + DAMP ⇌ ADP + DADP  (cytosol)
   Genes: RJP_RS05125

18. Nucleoside-diphosphate kinase (ATP:dADP), EC 2.7.4.6
   ATP + DADP ⇌ ADP + DATP  (cytosol)
   Genes: ndk

19. Deoxyguanylate kinase (dGMP:ATP), EC 2.7.4.8
   ATP + DGMP ⇌ ADP + DGDP  (cytosol)
   Genes: gmk

20. Nucleoside-diphosphate kinase (ATP:dGDP), EC 2.7.4.6
   ATP + DGDP ⇌ ADP + DGTP  (cytosol)
   Genes: ndk

21. Nucleoside triphosphate tripolyhydrolase, EC 3.1.5.1
   DGTP + H2O → Deoxyguanosine + Inorganic triphosphate  (cytosol)
   Genes: RJP_RS00550

22. Diguanylate cyclase
   2 GTP → 2 Diphosphate + Cyclic diguanosine monophosphate  (cytosol)
   Genes: ctrA or RJP_RS01730 or RJP_RS01780

23. DTMP kinase, EC 2.7.4.9
   ATP + DTMP ⇌ ADP + DTDP  (cytosol)
   Genes: tmk

24. Nucleoside-diphosphate kinase (ATP:dTDP), EC 2.7.4.6
   ATP + DTDP ⇌ ADP + DTTP  (cytosol)
   Genes: ndk

25. GTP diphosphohydrolase, EC 3.6.1.5
   GTP + 2 H2O → GMP + 2 H+ + 2 Phosphate  (cytosol)
   Genes: RJP_RS02295

26. Guanylate kinase (GMP:ATP), EC 2.7.4.8
   ATP + GMP ⇌ ADP + GDP  (cytosol)
   Genes: gmk

27. Linear diguanylate phosphodiesterase
   H2O + 5-Phosphoguanylyl(3->5)guanosine → 2 GMP + H+  (cytosol)

28. Nucleoside-diphosphate kinase (ATP:GDP), EC 2.7.4.6
   ATP + GDP ⇌ ADP + GTP  (cytosol)
   Genes: ndk

29. Nucleoside-diphosphate kinase (ATP:UDP), EC 2.7.4.6
   ATP + UDP ⇌ ADP + UTP  (cytosol)
   Genes: ndk

30. 5'-nucleotidase (dAMP), EC 3.1.3.89
   DAMP + H2O → Deoxyadenosine + Phosphate  (periplasm)

31. Purine-nucleoside phosphorylase (Adenosine), EC 2.4.2.1
   Adenosine + Phosphate ⇌ Adenine + Alpha-D-Ribose 1-phosphate  (cytosol)

32. Adenine phosphoribosyltransferase, EC 2.4.2.8
   Adenine + 5-Phospho-alpha-D-ribose 1-diphosphate → AMP + Diphosphate  (cytosol)

33. Purine-nucleoside phosphorylase (Deoxyadenosine), EC 2.4.2.1
   Deoxyadenosine + Phosphate ⇌ 2-Deoxy-D-ribose 1-phosphate + Adenine  (cytosol)

34. Thymidine phosphorylase, EC 2.4.2.4
   Phosphate + Thymidine ⇌ 2-Deoxy-D-ribose 1-phosphate + Thymine  (cytosol)

35. Ribonucleoside-diphosphate reductase (ADP), EC 1.17.4.1
   ADP + Reduced thioredoxin → DADP + H2O + Oxidized thioredoxin  (cytosol)
   Genes: trxA or RJP_RS03430

36. Ribonucleoside-diphosphate reductase (GDP), EC 1.17.4.1
   GDP + Reduced thioredoxin → DGDP + H2O + Oxidized thioredoxin  (cytosol)
   Genes: trxA or RJP_RS03430

37. Ribonucleoside-diphosphate reductase (UDP), EC 1.17.4.1
   Reduced thioredoxin + UDP → DUDP + H2O + Oxidized thioredoxin  (cytosol)
   Genes: trxA or RJP_RS03430

38. UMP kinase, EC 2.7.4.4
   ATP + UMP ⇌ ADP + UDP  (cytosol)
   Genes: pyrH or cmk